AGORA2 Actinomyces georgiae DSM 6843: Exchange/demand reaction
Organism: Actinomyces georgiae DSM 6843
131 reactions and 103 genes.

1. Demand for ATP, Cytosolic
   ATP + H2O -> ADP + H+ + phosphate  (cytosol)

2. DNA replication
   -> DNA replication  (cytosol)
   Genes: (g.207006.CDS.1690 or g.207006.CDS.1064) and g.207006.CDS.1525 and g.207006.CDS.2061 and g.207006.CDS.1157 and g.207006.CDS.1123 and g.207006.CDS.1563 and unknown gene and g.207006.CDS.752 and unknown gene and g.207006.CDS.1087 and unknown gene and g.207006.CDS.973 and g.207006.CDS.995 and g.207006.CDS.2010 and unknown gene and g.207006.CDS.595 and g.207006.CDS.1042 and g.207006.CDS.807 and g.207006.CDS.554 and g.207006.CDS.1981 and g.207006.CDS.352 and g.207006.CDS.397 and g.207006.CDS.1883

3. Protein biosynthesis
   -> Protein biosynthesis  (cytosol)
   Genes: g.207006.CDS.254 and g.207006.CDS.333 and g.207006.CDS.568 and g.207006.CDS.1773 and g.207006.CDS.643 and g.207006.CDS.520 and g.207006.CDS.461 and g.207006.CDS.1901 and g.207006.CDS.1295 and g.207006.CDS.459 and g.207006.CDS.1896 and g.207006.CDS.1150 and g.207006.CDS.207 and g.207006.CDS.865 and g.207006.CDS.1766 and g.207006.CDS.1285 and g.207006.CDS.1372 and g.207006.CDS.1189 and g.207006.CDS.1501 and g.207006.CDS.1708 and g.207006.CDS.1266 and g.207006.CDS.385 and g.207006.CDS.1200 and g.207006.CDS.755 and unknown gene and g.207006.CDS.589 and g.207006.CDS.1775 and g.207006.CDS.1607 and g.207006.CDS.83 and g.207006.CDS.2039 and unknown gene and g.207006.CDS.870 and g.207006.CDS.1751 and g.207006.CDS.517 and g.207006.CDS.1158 and g.207006.CDS.1739 and g.207006.CDS.779 and g.207006.CDS.559 and g.207006.CDS.717 and g.207006.CDS.1870 and g.207006.CDS.101 and g.207006.CDS.1008 and g.207006.CDS.178 and g.207006.CDS.1877 and g.207006.CDS.518 and unknown gene and g.207006.CDS.172 and g.207006.CDS.365 and g.207006.CDS.932 and g.207006.CDS.1522 and g.207006.CDS.512 and g.207006.CDS.967 and g.207006.CDS.1206 and g.207006.CDS.1754 and g.207006.CDS.448 and g.207006.CDS.37 and g.207006.CDS.1034 and g.207006.CDS.138 and g.207006.CDS.1280 and g.207006.CDS.523 and g.207006.CDS.259 and g.207006.CDS.5 and g.207006.CDS.508 and g.207006.CDS.660 and g.207006.CDS.639 and g.207006.CDS.1405 and g.207006.CDS.792 and g.207006.CDS.1872 and g.207006.CDS.922 and unknown gene and g.207006.CDS.1252 and g.207006.CDS.840 and g.207006.CDS.198 and g.207006.CDS.355 and g.207006.CDS.183 and g.207006.CDS.705 and g.207006.CDS.1402

4. RNA transcription
   -> RNA transcription  (cytosol)
   Genes: g.207006.CDS.1286 and g.207006.CDS.1777 and unknown gene and g.207006.CDS.1880 and unknown gene and g.207006.CDS.61 and g.207006.CDS.786 and g.207006.CDS.1528 and g.207006.CDS.1904 and g.207006.CDS.1801 and g.207006.CDS.556 and g.207006.CDS.990 and unknown gene

Boundary reactions, cytosol, leaves the system: 5-Methylthio-D-ribose; L-homocysteine; teichuronic acid (GlcA + GalNac, 45 repeating unit).

Boundary reactions, cytosol, both ways: 4,5-dihydroxy-2,3-pentanedione; Produced biomass; Peptidoglycan polymer (n-1 subunits).

Boundary reactions, extracellular space, both ways: 1,2-Diacyl-sn-glycerol (dioctadecanoyl, n-C18:0); (S)-propane-1,2-diol; 4-Aminobenzoate; 4-hydroxybenzoate; Tyr-194 of apo-glycogenin protein (primer for glycogen synthesis); Acetate; N-acetyl-D-glucosamine; Adenosylcobalamin; L-alanine; L-alanyl-L-aspartate; L-alanyl-L-glutamine; L-alanyl-L-glutamate; L-alanylglycine; L-alanyl-L-histidine; L-alanyl-L-leucine; L-alanyl-L-threonine; Allantoin; L-arabinose; Arbutin; L-arginine; L-asparagine; Biotin; calcium(2+); Cob(I)alamin; Cob(II)alamin; Cadmium; L-cysteinylglycine; Chloride; Carbon dioxide; Co2+; cytosine; Cu2+; Dextrin; 2-deoxy-D-ribose; Fe3+; Folate; Formate; D-Fructose; Fumarate; galactitol; D-Glucosamine; D-glucose; Glycine; Glycyl-L-asparagine; Glycyl-L-aspartate; glycine betaine; Glycerol; Gly-Cys; Glycyl-L-glutamine; Glycyl-L-glutamate; glycogen, structure 2 (glycogenin-1,6-{7[1,4-Glc], 4[1,4-Glc]}); glycogen, structure 4 (glycogenin-1,6-{2[1,4-Glc], [1,4-Glc]}); glycogen, structure 5 (glycogenin-2[1,4-Glc]); Glycylleucine; Glycyl-L-methionine; Glycylphenylalanine; Glycylproline; Glycyl-L-tyrosine; Oxidized glutathione; Guanine; proton; Water; Hg2+; L-histidine; Hypoxanthine; L-isoleucine; myo-inositol; potassium; D-lactate; L-lactate; Lactose; L-leucine; L-lysine; Maltose; Maltohexaose; maltotriose; D-Mannose; D-Methionine; L-methionine; L-methionyl-L-alanine; L-Methionine Sulfoxide; magnesium; Mn2+; D-Mannitol; Menaquinone 7; Sodium; Nicotinate; Ammonium; Nitrite; Nitrate; O2; octadecanoate (n-C18:0); Lead; L-phenylalanine; Protoheme; hydrogenphosphate; Diphosphate; L-proline; Putrescine; Pyridoxamine; Pyridoxal; Pyridoxine; D-ribose; Riboflavin; L-Rhamnose; Salicin; D-glucitol; Siroheme; sulfate; Spermidine; starch, structure 1 (1,6-{7[1,4-Glc], 4[1,4-Glc]}); starch, structure 2 (1,6-{2[1,4-Glc], [1,4-Glc]}); Succinate; Sucrose; Thiamin; Trehalose; L-tyrosine; uracil; L-valine; aldehydo-D-xylose; Zinc.